S-adenosyl-L-methionine biosynthesis in Blastomyces silverae

Class: Amino-acid biosynthesis. Proteins placed by automatic annotation (unreviewed entries).

Sub-pathway: S-adenosyl-L-methionine from L-methionine
Step 1 of 1: methionine adenosyltransferase (EC 2.5.1.6). Genes: EMPG_11001 (A0A0H1B8E7)
  L-methionine + ATP + H2O = S-adenosyl-L-methionine + phosphate + diphosphate [RHEA:21080]
